Cysteine and methionine metabolism - Ferrimonas lipolytica
KEGG pathway fes00270
Organism: Ferrimonas lipolytica (Prokaryotes > Bacteria > other Gammaproteobacteria > Ferrimonas)
Derived from the reference map by orthology, which does not show that the pathway is active here.
Class: Metabolism > Amino acid metabolism

Cysteine and methionine are sulfur-containing amino acids. Cysteine is synthesized from serine through different pathways in different organism groups. In bacteria and plants, cysteine is converted from serine (via acetylserine) by transfer of hydrogen sulfide. In animals, methionine-derived homocysteine is used as sulfur source and its condensation product with serine (cystathionine) is converted to cysteine. Cysteine is metabolized to pyruvate in multiple routes. Methionine is an essential amino acid, which animals cannot synthesize. In bacteria and plants, methionine is synthesized from aspartate. S-Adenosylmethionine (SAM), synthesized from methionine and ATP, is a methyl group donor in many important transfer reactions including DNA methylation for regulation of gene expression. SAM may also be used to regenerate methionine in the methionine salvage pathway.

[Methionine biosynthesis, aspartate => homoserine => methionine (module M00017, complete in this genome)]
Step 1: L-Aspartate => 4-Phospho-L-aspartate. ATP + L-Aspartate <=> ADP + 4-Phospho-L-aspartate (R00480, EC 2.7.2.4). Catalysed by aspartate kinase: lysC (HER31_00115), HER31_00830; bifunctional aspartokinase / homoserine dehydrogenase 1: thrA (HER31_12010); bifunctional aspartokinase / homoserine dehydrogenase 2: metL (HER31_14255).
Step 2: 4-Phospho-L-aspartate => L-Aspartate 4-semialdehyde. L-Aspartate 4-semialdehyde + Orthophosphate + NADP+ <=> 4-Phospho-L-aspartate + NADPH + H+ (R02291, EC 1.2.1.11). Catalysed by aspartate-semialdehyde dehydrogenase: HER31_10015.
Step 3: L-Aspartate 4-semialdehyde <=> L-Homoserine. L-Homoserine + NAD+ <=> L-Aspartate 4-semialdehyde + NADH + H+ (R01773, EC 1.1.1.3). Catalysed by bifunctional aspartokinase / homoserine dehydrogenase 1: thrA; bifunctional aspartokinase / homoserine dehydrogenase 2: metL. Alternatively: L-Homoserine + NADP+ <=> L-Aspartate 4-semialdehyde + NADPH + H+ (R01775, EC 1.1.1.3). Catalysed by bifunctional aspartokinase / homoserine dehydrogenase 1: thrA; bifunctional aspartokinase / homoserine dehydrogenase 2: metL.
Step 4: L-Homoserine <=> O-Succinyl-L-homoserine. Succinyl-CoA + L-Homoserine <=> CoA + O-Succinyl-L-homoserine (R01777, EC 2.3.1.46). Catalysed by homoserine O-succinyltransferase/O-acetyltransferase: metA (HER31_11370).
Step 5: O-Succinyl-L-homoserine => L-Cystathionine. O-Succinyl-L-homoserine + L-Cysteine <=> L-Cystathionine + Succinate (R03260, EC 2.5.1.48). Catalysed by cystathionine gamma-synthase: metB (HER31_14260).
Step 6: From the product of step 3: L-Homoserine => O-Phospho-L-homoserine. ATP + L-Homoserine <=> ADP + O-Phospho-L-homoserine (R01771, EC 2.7.1.39). Catalysed by homoserine kinase: thrB (HER31_12005).
Step 7: O-Phospho-L-homoserine => L-Cystathionine. Reaction R13363. No gene is listed for this step.
Step 8: L-Cystathionine => L-Homocysteine. L-Cystathionine + H2O <=> L-Homocysteine + Ammonia + Pyruvate (R01286, EC 4.4.1.13). Catalysed by cysteine-S-conjugate beta-lyase: HER31_05585, HER31_11505.
Step 9: L-Homocysteine => L-Methionine. 5-Methyltetrahydrofolate + L-Homocysteine <=> Tetrahydrofolate + L-Methionine (R00946, EC 2.1.1.13). Catalysed by 5-methyltetrahydrofolate--homocysteine methyltransferase: metH (HER31_10835).

[Cysteine biosynthesis, serine => cysteine (module M00021, complete in this genome)]
Step 1: L-Serine <=> O-Acetyl-L-serine. L-Serine + Acetyl-CoA <=> O-Acetyl-L-serine + CoA (R00586, EC 2.3.1.30). Catalysed by serine O-acetyltransferase: cysE (HER31_03815).
Step 2: O-Acetyl-L-serine + Hydrogen sulfide => L-Cysteine. O-Acetyl-L-serine + Hydrogen sulfide <=> L-Cysteine + Acetate (R00897, EC 2.5.1.47). Catalysed by cysteine synthase: cysK (HER31_08325), HER31_05190.

[Cysteine biosynthesis, methionine => cysteine (module M00609, partly present)]
Step 1: L-Methionine => S-Adenosyl-L-methionine. Orthophosphate + Diphosphate + S-Adenosyl-L-methionine <=> ATP + L-Methionine + H2O (R00177, EC 2.5.1.6). Catalysed by S-adenosylmethionine synthetase: HER31_00560.
Step 2: S-Adenosyl-L-methionine => S-Adenosyl-L-homocysteine. Reaction R10404. No gene is listed for this step.
Step 3: S-Adenosyl-L-homocysteine => S-Ribosyl-L-homocysteine. S-Adenosyl-L-homocysteine + H2O <=> S-Ribosyl-L-homocysteine + Adenine (R00194, EC 3.2.2.9). Catalysed by adenosylhomocysteine nucleosidase: mtnN (HER31_18650).
Step 4: S-Ribosyl-L-homocysteine => L-Homocysteine. S-Ribosyl-L-homocysteine <=> (S)-4,5-Dihydroxypentane-2,3-dione + L-Homocysteine (R01291, EC 4.4.1.21). Catalysed by S-ribosylhomocysteine lyase: luxS (HER31_01015).
Step 5: L-Homocysteine => L-Cystathionine. Reaction R10305. No gene is listed for this step.
Step 6: L-Cystathionine <=> L-Cysteine. Reaction R01001. No gene is listed for this step.

[Further reactions]
- 5'-Methylthioadenosine => 5-Methylthio-D-ribose. 5'-Methylthioadenosine + H2O <=> Adenine + 5-Methylthio-D-ribose (R01401, EC 3.2.2.9). Catalysed by adenosylhomocysteine nucleosidase: mtnN.
- 5'-Methylthioadenosine => S-Methyl-5-thio-D-ribose 1-phosphate. 5'-Methylthioadenosine + Orthophosphate <=> Adenine + S-Methyl-5-thio-D-ribose 1-phosphate (R01402, EC 2.4.2.28). Catalysed by purine-nucleoside/S-methyl-5'-thioadenosine phosphorylase / adenosine deaminase: pgeF (HER31_00065).
- 2,3-Diketo-5-methylthiopentyl-1-phosphate => 1,2-Dihydroxy-5-(methylthio)pent-1-en-3-one. 2,3-Diketo-5-methylthiopentyl-1-phosphate + H2O <=> 1,2-Dihydroxy-5-(methylthio)pent-1-en-3-one + Orthophosphate (R07395, EC 3.1.3.77). Catalysed by enolase-phosphatase E1: mtnC (HER31_15895).
- S-Adenosyl-L-methionine => S-Adenosyl-L-homocysteine. S-Adenosyl-L-methionine + DNA cytosine <=> S-Adenosyl-L-homocysteine + 5-Methylcytosine in DNA (R04858, EC 2.1.1.37). Catalysed by DNA (cytosine-5)-methyltransferase 1: HER31_10480.
- L-Methionine => Methanethiol. L-Methionine + H2O <=> Methanethiol + Ammonia + 2-Oxobutanoate (R00654, EC 4.4.1.11). Catalysed by methionine-gamma-lyase: HER31_02300.
- Methanethiol => L-Methionine. O-Acetyl-L-homoserine + Methanethiol <=> L-Methionine + Acetate (R00651, EC 2.5.1.49). Catalysed by O-acetylhomoserine (thiol)-lyase: HER31_08665.
- L-Homoserine => O-Acetyl-L-homoserine. Acetyl-CoA + L-Homoserine <=> CoA + O-Acetyl-L-homoserine (R01776, EC 2.3.1.31). Catalysed by homoserine O-succinyltransferase/O-acetyltransferase: metA.
- O-Acetyl-L-homoserine => L-Homocysteine. O-Acetyl-L-homoserine + Hydrogen sulfide <=> L-Homocysteine + Acetate (R01287, EC 2.5.1.49). Catalysed by O-acetylhomoserine (thiol)-lyase: HER31_08665.
- O-Acetyl-L-homoserine => L-Homocysteine. O-Acetyl-L-homoserine + Thiosulfate + Thioredoxin + H+ <=> L-Homocysteine + Sulfite + Thioredoxin disulfide + Acetate (R02026). Catalysed by cystathionine gamma-synthase: metB; O-acetylhomoserine (thiol)-lyase: HER31_08665.
- O-Acetyl-L-homoserine => L-Cystathionine. O-Acetyl-L-homoserine + L-Cysteine <=> L-Cystathionine + Acetate (R03217, EC 2.5.1.48). Catalysed by cystathionine gamma-synthase: metB.
- O-Succinyl-L-homoserine => 2-Oxobutanoate. O-Succinyl-L-homoserine + H2O <=> 2-Oxobutanoate + Succinate + Ammonia (R00999, EC 2.5.1.48). Catalysed by cystathionine gamma-synthase: metB.
- 2-Oxobutanoate <=> (S)-2-Aminobutanoate. (S)-2-Aminobutanoate + 2-Oxoglutarate <=> 2-Oxobutanoate + L-Glutamate (R10991, EC 2.6.1.42). Catalysed by branched-chain amino acid aminotransferase: HER31_14805.
- (S)-2-Aminobutanoate => gamma-L-Glutamyl-L-2-aminobutyrate. ATP + L-Glutamate + (S)-2-Aminobutanoate <=> ADP + Orthophosphate + gamma-L-Glutamyl-L-2-aminobutyrate (R10993, EC 6.3.2.2). Catalysed by glutamate---cysteine ligase: HER31_00890.
- O-Succinyl-L-homoserine => L-Homocysteine. O-Succinyl-L-homoserine + Hydrogen sulfide <=> L-Homocysteine + Succinate (R01288, EC 2.5.1.48). Catalysed by cystathionine gamma-synthase: metB.
- L-Cysteine <=> Pyruvate. L-Cysteine + H2O <=> Hydrogen sulfide + Pyruvate + Ammonia (R00782, EC 4.4.1.13, 4.4.1.28). Catalysed by cysteine-S-conjugate beta-lyase: HER31_05585, HER31_11505; L-cysteine desulfidase: HER31_05190.
- 3-Sulfino-L-alanine => 3-Sulfinylpyruvate. 3-Sulfino-L-alanine + 2-Oxoglutarate <=> 3-Sulfinylpyruvate + L-Glutamate (R02619, EC 2.6.1.1). Catalysed by aspartate aminotransferase: HER31_06790.
- Mercaptopyruvate => Pyruvate. Mercaptopyruvate + Thioredoxin <=> Hydrogen sulfide + Pyruvate + Thioredoxin disulfide (R03105, EC 2.8.1.2). Catalysed by thiosulfate/3-mercaptopyruvate sulfurtransferase: HER31_15175.
- L-Cysteine <=> Mercaptopyruvate. L-Cysteine + 2-Oxoglutarate <=> Mercaptopyruvate + Glutamate (R00896, EC 2.6.1.1). Catalysed by aspartate aminotransferase: HER31_06790.
- L-Cysteate <=> 3-Sulfopyruvate. L-Cysteate + 2-Oxoglutarate <=> 3-Sulfopyruvate + L-Glutamate (R02433, EC 2.6.1.1). Catalysed by aspartate aminotransferase: HER31_06790.
- L-Cystine => Thiocysteine. L-Cystine + H2O <=> Pyruvate + Ammonia + Thiocysteine (R02408, EC 4.4.1.13). Catalysed by cysteine-S-conjugate beta-lyase: HER31_05585, HER31_11505.
- L-Serine => Dehydroalanine. L-Serine <=> Dehydroalanine + H2O (R00590, EC 4.3.1.17). Catalysed by L-serine dehydratase: HER31_02705, HER31_13385.
- O-Phospho-L-serine <=> 3-Phosphonooxypyruvate. O-Phospho-L-serine + 2-Oxoglutarate <=> 3-Phosphonooxypyruvate + L-Glutamate (R04173, EC 2.6.1.52). Catalysed by phosphoserine aminotransferase: serC (HER31_06875).
- 3-Phosphonooxypyruvate <=> 3-Phospho-D-glycerate. 3-Phospho-D-glycerate + NAD+ <=> 3-Phosphonooxypyruvate + NADH + H+ (R01513, EC 1.1.1.95). Catalysed by D-3-phosphoglycerate dehydrogenase / 2-oxoglutarate reductase: serA (HER31_01245).
- O-Phospho-L-serine => L-Cysteine. O-Phospho-L-serine + Hydrogen sulfide <=> L-Cysteine + Orthophosphate (R07274, EC 2.5.1.47). Catalysed by cysteine synthase: cysK, HER31_05190.
- L-Methionine S-oxide => L-Methionine. L-Methionine + Thioredoxin disulfide + H2O <=> L-Methionine S-oxide + Thioredoxin (R02025, EC 1.8.4.14). Catalysed by L-methionine (R)-S-oxide reductase: HER31_06560.
- (2R)-3-Sulfolactate <=> 3-Sulfopyruvate. (2R)-3-Sulfolactate + NAD+ <=> 3-Sulfopyruvate + NADH + H+ (R07136, EC 1.1.1.37). Catalysed by malate dehydrogenase: mdh (HER31_13690).

[Compounds on the reference map, across all species]
S-Adenosyl-L-methionine; S-Adenosyl-L-homocysteine; Pyruvate; L-Alanine; L-Aspartate; Glutathione; Sulfate; L-Serine; L-Methionine; Sulfite; L-Cysteine; 2-Oxobutanoate; L-Homocysteine; 5'-Methylthioadenosine; 3-Phospho-D-glycerate; L-Homoserine; Hydrogen sulfide; Methanethiol; L-Aspartate 4-semialdehyde; L-Cystine; L-Cysteate; 3-Sulfino-L-alanine; D-Cysteine; Mercaptopyruvate; O-Acetyl-L-serine; O-Phospho-L-serine; O-Acetyl-L-homoserine; O-Succinyl-L-homoserine; S-Adenosylmethioninamine; 4-Methylthio-2-oxobutanoic acid; 1-Aminocyclopropane-1-carboxylate; L-Homocystine; Thiocysteine; Dehydroalanine; L-Cystathionine; (S)-2-Aminobutanoate; L-Methionine S-oxide; 4-Phospho-L-aspartate; 5-Methylthio-D-ribose; N-Formylmethionine; 3-Phosphonooxypyruvate; S-Inosyl-L-homocysteine; S-Ribosyl-L-homocysteine; S-Methyl-5-thio-D-ribose 1-phosphate; S-Methyl-5-thio-D-ribulose 1-phosphate; Nicotianamine; Aminoacyl-L-methionine; S-Glutathionyl-L-cysteine; 3-Sulfinylpyruvate; 3-Sulfopyruvate; 3-Mercaptolactate; S-Sulfo-L-cysteine; Ethylene; 3-(Methylthio)propanoate; Sulfur dioxide; 1-Deoxy-D-xylulose 5-phosphate; HSO3-; (S)-3-Sulfolactate; (2R)-3-Sulfolactate; 1,2-Dihydroxy-5-(methylthio)pent-1-en-3-one; 2,3-Diketo-5-methylthiopentyl-1-phosphate; 2-Hydroxy-3-keto-5-methylthiopentenyl-1-phosphate; N-Acyl-L-homoserine lactone; 5'-S-Methyl-5'-thioinosine; gamma-L-Glutamyl-L-2-aminobutyrate; Ophthalmate; S-Methyl-1-thio-D-xylulose 5-phosphate

[Modules complete in this genome]
- Cysteine biosynthesis, serine => cysteine (M00021)
- Methionine biosynthesis, aspartate => homoserine => methionine (M00017)

[Related pathways]
- Glycolysis / Gluconeogenesis; Alanine, aspartate and glutamate metabolism; Glycine, serine and threonine metabolism; Valine, leucine and isoleucine biosynthesis; Taurine and hypotaurine metabolism; Glutathione metabolism; Pyruvate metabolism; Propanoate metabolism; Pantothenate and CoA biosynthesis; Terpenoid backbone biosynthesis; Sulfur metabolism
